Porphyrin and chlorophyll metabolism in Shewanella hanedai
Subsystem of Shewanella_hanedai_NWS_MAG_00004_testmultiplegenomes (TheMEMOLab/SalmonMicrobialGenomeAtlas_SMGA), a genome-scale metabolic model of Shewanella hanedai. It holds 22 reactions and 20 genes.
The model file names no subsystems; reactions are grouped by the subsystem or pathway that their identifiers have in BiGG, VMH, KEGG or MetaCyc, so a group may be only a fragment of its pathway.

1. 5 aminolevulinate hydro lyase adding 5 aminolevulinate and cyclizing porphobilinogen forming (R_rxn00029), EC 4.2.1.24
   2 5-Amino-4-oxopentanoate => 2 H2O + H+ + Porphobilinogen  (cytosol)
   Genes: Shewanella_hanedai_NWS_MAG_00004__testmultiplegenomes.RAST.CDS.1080 or Shewanella_hanedai_NWS_MAG_00004__testmultiplegenomes.RAST.CDS.39

2. porphobilinogen 4 2 carboxyethyl 3 carboxymethylpyrrol 2 ylmethyltransferase hydrolysing (R_rxn00060), EC 2.5.1.61, 4.3.1.8
   H2O + 4 Porphobilinogen => 4 Ammonium + Hydroxymethylbilane  (cytosol)
   Genes: Shewanella_hanedai_NWS_MAG_00004__testmultiplegenomes.RAST.CDS.1033

3. Hydroxymethylbilane hydro lyasecyclizing (R_rxn02264), EC 4.2.1.75
   Hydroxymethylbilane <=> H2O + Uroporphyrinogen III  (cytosol)
   Genes: Shewanella_hanedai_NWS_MAG_00004__testmultiplegenomes.RAST.CDS.1032

4. Uroporphyrinogen III carboxy lyase (R_rxn02288), EC 4.1.1.37
   4 H+ + Uroporphyrinogen III => 4 CO2 + Coproporphyrinogen III  (cytosol)
   Genes: Shewanella_hanedai_NWS_MAG_00004__testmultiplegenomes.RAST.CDS.2120

5. coproporphyrinogen III S adenosyl L methionine oxidoreductasedecarboxylating (R_rxn04704), EC 1.3.98.3, 1.3.99.22
   Coproporphyrinogen III + 2 S-Adenosyl-L-methionine => 2 CO2 + 2 L-Methionine + Protoporphyrinogen IX + 2 5'-Deoxyadenosine  (cytosol)
   Genes: Shewanella_hanedai_NWS_MAG_00004__testmultiplegenomes.RAST.CDS.868

6. ATP cobIalamin Co beta adenosyltransferase (R_rxn01084), EC 2.5.1.17
   ATP + Cob(I)alamin => Inorganic triphosphate + Adenosylcobalamin  (cytosol)
   Genes: Shewanella_hanedai_NWS_MAG_00004__testmultiplegenomes.RAST.CDS.382

7. R05223 (R_rxn03538), EC 2.7.8.26
   N1-(alpha-D-ribosyl)-5,6-dimethylbenzimidazole + Adenosine-GDP-cobinamide <=> H+ + GMP + Adenosylcobalamin  (cytosol)
   Genes: Shewanella_hanedai_NWS_MAG_00004__testmultiplegenomes.RAST.CDS.1342 or Shewanella_hanedai_NWS_MAG_00004__testmultiplegenomes.RAST.CDS.385

8. S Adenosyl L methionine uroporphyrin III C methyltransferase (R_rxn02056), EC 4.99.1.4
   2 H+ + Siroheme <=> Fe2+ + Sirohydrochlorin  (cytosol)
   Genes: Shewanella_hanedai_NWS_MAG_00004__testmultiplegenomes.RAST.CDS.1295

9. FeII oxygen oxidoreductase (R_rxn00056), EC 1.16.3.1
   4 H+ + O2 + 4 Fe2+ => 2 H2O + 4 Iron (Fe3+)  (cytosol)
   Genes: Shewanella_hanedai_NWS_MAG_00004__testmultiplegenomes.RAST.CDS.2732 or Shewanella_hanedai_NWS_MAG_00004__testmultiplegenomes.RAST.CDS.2731

10. protoheme ferro lyase protoporphyrin forming (R_rxn00224), EC 4.99.1.1
   Fe2+ + Protoporphyrin <=> 2 H+ + Protoheme  (cytosol)
   Genes: Shewanella_hanedai_NWS_MAG_00004__testmultiplegenomes.RAST.CDS.650

11. protoheme IX farnesyltransferase (R_rxn05120), EC 2.5.1.-
   H2O + Protoheme + Farnesyl diphosphate => H+ + Diphosphate + Heme O  (cytosol)
   Genes: Shewanella_hanedai_NWS_MAG_00004__testmultiplegenomes.RAST.CDS.333

12. S Adenosyl L methionine uroporphyrin III C methyltransferase (R_rxn02774), EC 1.3.1.76
   NAD+ + Dihydrosirohydrochlorin <=> 2 H+ + NADH + Sirohydrochlorin  (cytosol)
   Genes: Shewanella_hanedai_NWS_MAG_00004__testmultiplegenomes.RAST.CDS.1295

13. Nicotinate nucleotide dimethylbenzimidazole phospho D ribosyltransferase (R_rxn02897), EC 2.4.2.21
   Nicotinate D-ribonucleotide + 5,6-Dimethylbenzimidazole <=> H+ + Nicotinate + N1-(5-Phospho-alpha-D-ribosyl)-5,6-dimethylbenzimidazole  (cytosol)
   Genes: Shewanella_hanedai_NWS_MAG_00004__testmultiplegenomes.RAST.CDS.1343

14. R04594 (R_rxn03150), EC 3.1.3.73
   H2O + N1-(5-Phospho-alpha-D-ribosyl)-5,6-dimethylbenzimidazole => Phosphate + N1-(alpha-D-ribosyl)-5,6-dimethylbenzimidazole  (cytosol)
   Genes: Shewanella_hanedai_NWS_MAG_00004__testmultiplegenomes.RAST.CDS.1347

15. Uroporphyrinogen I carboxy lyase (R_rxn03384), EC 4.1.1.37
   4 H+ + Uroporphyrinogen I(8-) => 4 CO2 + Coproporphyrinogen I  (cytosol)
   Genes: Shewanella_hanedai_NWS_MAG_00004__testmultiplegenomes.RAST.CDS.2120

16. ATP cobIyrinic acid a c diamide Cobeta adenosyltransferase (R_rxn03535), EC 2.5.1.17
   ATP + H+ + Cob(I)yrinate a,c diamide => Inorganic triphosphate + Adenosyl cobyrinate diamide  (cytosol)
   Genes: Shewanella_hanedai_NWS_MAG_00004__testmultiplegenomes.RAST.CDS.382

17. R05225 (R_rxn03540), EC 6.3.5.10
   4 ATP + 4 H2O + 4 L-Glutamine + Adenosyl cobyrinate diamide => 4 H+ + 4 ADP + 4 Phosphate + 4 L-Glutamate + Adenosyl-cobyric acid  (cytosol)
   Genes: Shewanella_hanedai_NWS_MAG_00004__testmultiplegenomes.RAST.CDS.383

18. hydrogenobyrinic acid a c diamide cobalt cobalt ligase ADP forming (R_rxn03542), EC 6.6.1.2
   ATP + H2O + Co2+ + Hydrogenobyrinate a,c diamide => 2 H+ + ADP + Phosphate + Cob(II)yrinate a,c diamide  (cytosol)
   Genes: Shewanella_hanedai_NWS_MAG_00004__testmultiplegenomes.RAST.CDS.1616 or Shewanella_hanedai_NWS_MAG_00004__testmultiplegenomes.RAST.CDS.1615

19. ATP cobinamide Cobeta adenosyltransferase (R_rxn05029), EC 2.5.1.17
   ATP + H+ + Cobinamide => Inorganic triphosphate + Adenosyl cobinamide  (cytosol)
   Genes: Shewanella_hanedai_NWS_MAG_00004__testmultiplegenomes.RAST.CDS.382 or Shewanella_hanedai_NWS_MAG_00004__testmultiplegenomes.RAST.CDS.382

20. R05221 (R_rxn03536), EC 2.7.1.156
   ATP + Adenosyl cobinamide => H+ + ADP + Adenosyl cobinamide phosphate  (cytosol)
   Genes: Shewanella_hanedai_NWS_MAG_00004__testmultiplegenomes.RAST.CDS.384

21. R05222 (R_rxn03537), EC 2.7.7.62
   GTP + Adenosyl cobinamide phosphate => H+ + Diphosphate + Adenosine-GDP-cobinamide  (cytosol)
   Genes: Shewanella_hanedai_NWS_MAG_00004__testmultiplegenomes.RAST.CDS.384

22. R06558 (R_rxn04413), EC 2.7.1.156
   GTP + Adenosyl cobinamide => H+ + GDP + Adenosyl cobinamide phosphate  (cytosol)
   Genes: Shewanella_hanedai_NWS_MAG_00004__testmultiplegenomes.RAST.CDS.384